L-lysine biosynthesis II in Minicystis rosea
Subsystem of Minicystis-rosea (paromita98/RECONSTRUCTION-OF-GENOME-SCALE-METABOLIC-MODEL), a genome-scale metabolic model of Minicystis rosea. It holds 8 reactions and 5 genes.

reaction | equation | compartment | EC | gene rule | PMID
rxn00337_c0: ATP:L-aspartate 4-phosphotransferase | ATP + L-Aspartate ⇌ ADP + 4-Phospho-L-aspartate | cytosol | 2.7.2.4 | NZ_CP016211_1_12417409_12418599 or NZ_CP016211_1_13410437_13409253 | -
rxn01643_c0: L-Aspartate-4-semialdehyde:NADP+ oxidoreductase (phosphorylating) | Phosphate + NADP + L-Aspartate4-semialdehyde ⇌ H+ + NADPH + 4-Phospho-L-aspartate | cytosol | 1.2.1.11 | NZ_CP016211_1_3671953_3672906 | -
rxn01644_c0: L-Aspartate-4-semialdehyde hydro-lyase (adding pyruvate and cyclizing) | Pyruvate + L-Aspartate4-semialdehyde → H+ + H2O + (2S,4S)-4-Hydroxy-2,3,4,5-tetrahydrodipicolinate | cytosol | 4.3.3.7, 4.2.1.52 | NZ_CP016211_1_11414777_11413920 | -
rxn02928_c0: 2,3,4,5-Tetrahydrodipicolinate:NAD+ oxidoreductase | H+ + NADH + (2S,4S)-4-Hydroxy-2,3,4,5-tetrahydrodipicolinate → H2O + NAD + tetrahydrodipicolinate | cytosol | 1.17.1.8, 1.3.1.26 | - | -
rxn02929_c0: 2,3,4,5-Tetrahydrodipicolinate:NADP+ oxidoreductase | H+ + NADPH + (2S,4S)-4-Hydroxy-2,3,4,5-tetrahydrodipicolinate → H2O + NADP + tetrahydrodipicolinate | cytosol | 1.17.1.8, 1.3.1.26 | - | -
rxn01972_c0: N6-Acetyl-LL-2,6-diaminoheptanedioate amidohydrolase | H2O + N-acetyl-LL-2,6-diaminopimelate → Acetate + LL-2,6-Diaminopimelate | cytosol | 3.5.1.47, 3.1.1.62 | NZ_CP016211_1_1849249_1848176 | -
rxn01974_c0: LL-2,6-Diaminoheptanedioate 2-epimerase | LL-2,6-Diaminopimelate ⇌ meso-2,6-Diaminopimelate | cytosol | 5.1.1.7 | - | -
rxn00313_c0: meso-2,6-diaminoheptanedioate carboxy-lyase (L-lysine-forming) | H+ + meso-2,6-Diaminopimelate → CO2 + L-Lysine | cytosol | 4.1.1.20 | - | -